Acarbose and validamycin biosynthesis - Psychrobacter arcticus
KEGG pathway par00525
Organism: Psychrobacter arcticus (Prokaryotes > Bacteria > other Gammaproteobacteria > Psychrobacter)
The steps and any description are KEGG's general ones. This genome's genes are matched to them by orthology.
Class: Metabolism > Biosynthesis of other secondary metabolites

Reactions
  D-Glucose 1-phosphate => dTDP-glucose. dTTP + D-Glucose 1-phosphate <=> Diphosphate + dTDP-glucose (R02328, EC 2.7.7.24). Catalysed by glucose-1-phosphate thymidylyltransferase: rfbA (Psyc_1214).
  dTDP-glucose => dTDP-4-oxo-6-deoxy-D-glucose. dTDP-glucose <=> dTDP-4-oxo-6-deoxy-D-glucose + H2O (R06513, EC 4.2.1.46). Catalysed by dTDP-glucose 4,6-dehydratase: rffG (Psyc_1212).
